MapMan bin: Protein homeostasis > proteolysis > metallopeptidase activities > M48 families > zinc metalloprotease (STE24)
Species: Actinidia chinensis
Database: MapMan bin assignment (PLAZA 5.0)
Identifier: 19.4.5.5.2
Parent bin: Protein homeostasis > proteolysis > metallopeptidase activities > M48 families

Genes assigned to this bin (1):
- Actinidia02826
